13-LOX and 13-HPL pathway

Organism: Oryza meyeriana var. granulata
Source: Plant Reactome R-OGR-1119618; GO: lipoxygenase pathway (GO:0019372)

Inferred computationally, by protein orthology, from the curated rice pathway; names of forms and residue numbers follow that pathway's proteins.

Parent pathway: Secondary metabolism

Steps (the source gives no order):

(1) Lipoxygenase
LINA + O2 => 13-HPOD
Compartment: cytosol
Where:
  LINA = linoleic acid
  13-HPOD = 13(S)-HPODE

(2) O2+linolenate->13-HPOT
ALA + O2 => 13-HPOT
Compartment: cytosol
Catalyst: Linoleate 13S-lipoxygenase., linoleate 13S-lipoxygenase activity (EC 1.13.11.12)
Where:
  ALA = alpha-linolenic acid
  13-HPOT = (9Z,11E,13S,15Z)-13-hydroperoxyoctadeca-9,11,15-trienoic acid
  Linoleate 13S-lipoxygenase. = any of Homologues of lipoxygenase protein (LOC_OS03G08220.1), Homologues of lipoxygenase protein (LOC_OS04G37430.1), Homologues of lipoxygenase (LOC_OS02G10120.1)
  Homologues of lipoxygenase protein (LOC_OS03G08220.1) = any of GrLcomp109089_c0_seq13, GrLcomp109089_c0_seq11, GrLcomp109796_c0_seq6, GrLcomp109089_c0_seq7, GrLcomp109089_c0_seq12, GrLcomp109089_c0_seq8
  Homologues of lipoxygenase protein (LOC_OS04G37430.1) = any of GrLcomp109796_c0_seq8, GrLcomp109089_c0_seq2, GrLcomp109089_c0_seq1, GrLcomp109796_c0_seq15, GrLcomp109796_c0_seq4, GrLcomp109089_c0_seq15, GrLcomp109089_c0_seq10, GrLcomp109089_c0_seq14, GrLcomp109796_c0_seq11, GrLcomp109796_c0_seq2, GrLcomp102157_c0_seq1, GrLcomp109796_c0_seq10, GrLcomp109089_c0_seq9, GrLcomp110007_c0_seq5, GrLcomp109796_c0_seq9, GrLcomp109796_c0_seq7, GrLcomp109089_c0_seq16, GrLcomp109089_c0_seq18, GrLcomp106884_c0_seq1
  Homologues of lipoxygenase (LOC_OS02G10120.1) = any of GrLcomp109346_c0_seq1, GrLcomp109346_c0_seq4, GrLcomp110007_c0_seq1, GrLcomp109346_c0_seq2, GrLcomp110007_c0_seq2, GrLcomp109346_c0_seq5
Follows, from another pathway: a phosphatidylcholine+H2O->a 1-acyl-2-lyso-glycerophosphocholine+linolenate (in Jasmonic acid biosynthesis)

Participating genes (31): GrLcomp102157_c0_seq1, GrLcomp106884_c0_seq1, GrLcomp109089_c0_seq1, GrLcomp109089_c0_seq10, GrLcomp109089_c0_seq11, GrLcomp109089_c0_seq12, GrLcomp109089_c0_seq13, GrLcomp109089_c0_seq14, GrLcomp109089_c0_seq15, GrLcomp109089_c0_seq16, GrLcomp109089_c0_seq18, GrLcomp109089_c0_seq2, GrLcomp109089_c0_seq7, GrLcomp109089_c0_seq8, GrLcomp109089_c0_seq9, GrLcomp109346_c0_seq1, GrLcomp109346_c0_seq2, GrLcomp109346_c0_seq4, GrLcomp109346_c0_seq5, GrLcomp109796_c0_seq10, GrLcomp109796_c0_seq11, GrLcomp109796_c0_seq15, GrLcomp109796_c0_seq2, GrLcomp109796_c0_seq4, GrLcomp109796_c0_seq6, GrLcomp109796_c0_seq7, GrLcomp109796_c0_seq8, GrLcomp109796_c0_seq9, GrLcomp110007_c0_seq1, GrLcomp110007_c0_seq2, GrLcomp110007_c0_seq5